Iron-sulfur cluster biosynthesis in Pseudomonas bharatica CSV86

Class: Cofactor biosynthesis. Proteins placed by automatic annotation (unreviewed entries).

Member: cysteine desulfurase (EC 2.8.1.7). Genes: iscS (CSV86_020575, L1M287)
  (sulfur carrier)-H + L-cysteine = (sulfur carrier)-SH + L-alanine [RHEA:43892]
